Organism: Pisum sativum
Source: MapMan bin assignment (PLAZA 5.0)

Genes assigned to this bin (1):
- Psat5g159760

MapMan bin: Cell cycle organisation > DNA replication > preinitiation > helicase loading factor (CDC6)
Identifier: 13.2.1.4
Parent bin: Cell cycle organisation > DNA replication > preinitiation
